536441.7 (emmamglass/ProbioticsAndWomensHealth): Glycerophospholipid metabolism
Organism: Chryseobacterium taklimakanense
15 reactions and 13 genes.
The model file names no subsystems; reactions are grouped by the subsystem or pathway that their identifiers have in BiGG, VMH, KEGG or MetaCyc, so a group may be only a fragment of its pathway.
Gene identifiers with a prefix, such as mbu:Mbur_0340, appear to be sequence matches in KEGG and can belong to other species.

1. Geranylgeranyl Diphosphate:Sn-3-O-(Geranylgeranyl)Glycerol 1-Phosphate Geranylgeranyltransferase, EC 2.5.1.42
   sn-3-O-(Geranylgeranyl)glycerol 1-phosphate + Geranylgeranyl diphosphate -> 2,3-Bis-O-(geranylgeranyl)glycerol 1-phosphate + PPi + H+  (cytosol)
   Genes: mbu:Mbur_0340 or ctak:4412677_00682

2. Phosphatidylglycerophosphate phosphohydrolase, EC 3.1.3.27
   Phosphatidylglycerophosphate + H2O <-> Phosphate + Phosphatidylglycerol  (cytosol)
   Genes: ctak:4412677_02569

3. cardiolipin synthase, EC 2.7.8.-
   2 Phosphatidylglycerol <-> Glycerol + Cardiolipin  (cytosol)
   Genes: xph:XppCFBP6546_13635

4. L-2-Lysophosphatidylethanolamine aldehydohydrolase, EC 3.1.1.5
   L-1-Lysophosphatidylethanolamine + H2O <-> Glycerophosphoethanolamine + Carboxylic acid + H+  (cytosol)
   Genes: dal:Dalk_2094

5. 1-Acyl-sn-glycero-3-phosphoethanolamine aldehydohydrolase, EC 3.1.1.5
   L-2-Lysophosphatidylethanolamine + H2O <-> Carboxylic acid + H+ + Glycerophosphoethanolamine  (cytosol)
   Genes: dal:Dalk_2094

6. 2-Lysophosphatidylcholine Acylhydrolase, EC 3.1.1.5
   2-Lysolecithin + H2O <-> Carboxylic acid + H+ + Glycerophosphocholine  (cytosol)
   Genes: dal:Dalk_2094

7. 2-Acyl-sn-glycero-3-phosphocholine acylhydrolase, EC 3.1.1.5
   3-Lysolecithin + H2O <-> Glycerophosphocholine + H+ + Fatty acid  (cytosol)
   Genes: dal:Dalk_2094

8. Sn-Glycero-3-Phosphocholine Glycerophosphohydrolase, EC 3.1.4.2, 3.1.4.46
   H2O + Glycerophosphocholine -> Choline + H+ + Glycerol-3-phosphate  (cytosol)
   Genes: run:DR864_12175 or euz:DVS28_a5011 or ctak:4412677_00827

9. CTP:sn-glycerol-3-phosphate cytidylyltransferase, EC 2.7.7.39
   CTP + Glycerol-3-phosphate <-> CDPglycerol + PPi  (cytosol)
   Genes: ctak:4412677_00287

10. 1.1.1.8-RXN, EC 1.1.1.94
   NAD + Glycerol-3-phosphate <-> NADH + H+ + Glycerone-phosphate  (cytosol)
   Genes: ctak:4412677_02362

11. Glycerol-3-Phosphate Dehydrogenase (Nad(P)+)-(Nadp), EC 1.1.1.94
   NADP + Glycerol-3-phosphate <-> NADPH + H+ + Glycerone-phosphate  (cytosol)
   Genes: ctak:4412677_02362

12. Glycerophosphodiester phosphodiesterase (Glycerophosphoethanolamine), EC 3.1.4.2, 3.1.4.46
   H2O + Glycerophosphoethanolamine -> H+ + Glycerol-3-phosphate + Aminoethanol  (cytosol)
   Genes: run:DR864_12175 or euz:DVS28_a5011 or ctak:4412677_00827

13. Ethanolamine Ammonia-Lyase (Acetaldehyde-Forming), EC 4.3.1.7
   Aminoethanol -> NH3 + Acetaldehyde  (cytosol)
   Genes: fpla:A4U99_13320

14. CTP:phosphatidate cytidyltransferase, EC 2.7.7.41
   1,2-diacyl-sn-glycerol 3-phosphate + CTP <-> CDP-diacylglycerol + PPi  (cytosol)
   Genes: ctak:4412677_01722

15. Phsophatidyl-L-serine carboxy-lyase, EC 4.1.1.65
   ps_BS + H+ <-> Phosphatidylethanolamine + CO2  (cytosol)
   Genes: ctak:4412677_01723

Genes: xph:XppCFBP6546_13635, ctak:4412677_00287, mbu:Mbur_0340, ctak:4412677_00682, ctak:4412677_02569, fpla:A4U99_13320, dal:Dalk_2094, run:DR864_12175, euz:DVS28_a5011, ctak:4412677_00827, ctak:4412677_01722, ctak:4412677_01723, ctak:4412677_02362